Zeatin biosynthesis in Blochmannia floridanus
Subsystem of Path2Models BMID000000140346, a genome-scale metabolic model of Blochmannia floridanus. It holds 1 reaction and 1 gene.
The model assigns no subsystems; reactions are grouped by the KEGG pathway of their KEGG reaction, so a group may be only a fragment of its pathway. Arrows are two-way because the pipeline did not curate directions.

1. delta2-isopentenyl-diphosphate:tRNA isopentenyltransferase (MNXR59223_i), EC 2.5.1.75, 2.5.1.8
   Dimethylallyl diphosphate + polynucleotide ⇌ diphosphate(3-) + tRNA containing 6-isopentenyladenosine  (intracellular)
   Genes: Bfl079